# Aminopropylcadaverine Biosynthesis (SMP0484793)

Organism: Bacteroides plebeius
Category: Metabolite Pathway / Metabolic
Propagated by homology from SMP0002053

## Description
Aminopropylcadaverine, a polyamine, is the final product of aminopropylcadaverine biosynthesis pathway. Polyamines are involved in protein synthesis, DNA and RNA related processes, as well as the facilitation of cell stress resistance and membrane integrity; therefore polyamines are essential for cell growth. In this pathway, L-lysine is produced by lysine biosynthesis, then lysine decarboxylase will convert L-lysine into cadaverine. In the final step, spermidine synthase will catalyze cadaverine and decarboxy-SAM to aminopropylcadaverine as well as 5'-Methylthioadenosine.

## Compounds and other labels in the diagram
5'-Methylthioadenosine; Aminopropylcadaverine; Cadaverine; Carbon dioxide; Decarboxy-SAM; Hydrogen Ion; L-Lysine